Succinyl-CoA degradation in Fusarium circinatum

Class: Ketone metabolism. Proteins placed by automatic annotation (unreviewed entries).

Sub-pathway: acetoacetyl-CoA from succinyl-CoA
Step 1 of 1: 3-oxoacid CoA-transferase (EC 2.8.3.5). Genes: FCIRC_5188 (A0A8H5X052), FCIRC_5418 (A0A8H5X535), FCIRC_1642 (A0A8H5X6C8)
  a 3-oxo acid + succinyl-CoA = a 3-oxoacyl-CoA + succinate [RHEA:24564]
